A KEGG organism pathway
Organism: Serratia sp. AS12 (Prokaryotes > Bacteria > Enterobacteria > Serratia)
Derived from the reference map by orthology, which does not show that the pathway is active here.

Genes
* SerAS12_2760: glyceraldehyde-3-phosphate dehydrogenase, type I [K00134; EC 1.2.1.12]
* SerAS12_3206: glyceraldehyde-3-phosphate dehydrogenase, type I [K00134; EC 1.2.1.12]

The pathway described above: Pathogenic Escherichia coli infection - Serratia sp. AS12
KEGG pathway srs05130
Class: Human Diseases > Infectious disease: bacterial

Enteropathogenic E. coli (EPEC) and enterohemorrhagic E. coli (EHEC) are closely related pathogenic strains of Escherichia coli. The hallmark of EPEC/EHEC infections is induction of attaching and effacing (A/E) lesions that damage intestinal epithelial cells. The capacity to form A/E lesions is encoded mainly by the locus of enterocyte effacement (LEE) pathogenicity island. Tir, Map, EspF, EspG are known LEE-encoded effector proteins secreted via the type III secretion system, which is also LEE-encoded, into the host cell. EPEC and EHEC Tir's link the extracellular bacterium to the cell cytoskeleton. Map and EspF are involved in mitochondrion membrane permeabilization. EspG interacts with tubulins and stimulates microtubule destabilization. LEE-encoded adhesin or intimin (Eae) is exported via the general secretory pathway to the periplasm, where it is inserted into the outer membrane. In addition to Tir, two potential host cell-carried intimin receptors, beta1 integrin (ITGB1) and nucleolin (NCL), have so far been identified. The distinguishing feature of EHEC is the elaboration of Shiga-like toxin (Stx). Stx cleaves ribosomal RNA, thereby disrupting protein synthesis and killing the intoxicated epithelial or endothelial cells.
